Chromatin organisation > post-translational histone modification > histone lysine methylation > class-I histone methyltransferase activities > PRC2 histone methylation complex > VRN/FIS/EMF core subcomplexes > catalytic component CLF/SWN/MEA
Calamus simplicifolius, MapMan bin assignment (PLAZA 5.0)

Identifier: 12.3.3.2.1.1.4
Parent bin: Chromatin organisation > post-translational histone modification > histone lysine methylation > class-I histone methyltransferase activities > PRC2 histone methylation complex > VRN/FIS/EMF core subcomplexes

Genes assigned to this bin (6):
CALSI_Maker00005574, CALSI_Maker00017658, CALSI_Maker00021209, CALSI_Maker00027449, CALSI_Maker00027446, CALSI_Maker00012404
